Chorismate biosynthesis in Metallosphaera yellowstonensis MK1

Class: Metabolic intermediate biosynthesis. Proteins placed by automatic annotation (unreviewed entries).

Sub-pathway: chorismate from D-erythrose 4-phosphate and phosphoenolpyruvate
Step 2 of 7: 3-dehydroquinate synthase (EC 4.2.3.4). Genes: aroB (MetMK1DRAFT_00032710, H2C9J9)
  7-phospho-2-dehydro-3-deoxy-D-arabino-heptonate = 3-dehydroquinate + phosphate [RHEA:21968]
Step 3 of 7: 3-dehydroquinate dehydratase (EC 4.2.1.10). Genes: aroD (MetMK1DRAFT_00032660, H2C9J4)
  3-dehydroquinate = 3-dehydroshikimate + H2O [RHEA:21096]
Step 4 of 7: shikimate dehydrogenase (NADP(+)) (EC 1.1.1.25). Genes: aroE (MetMK1DRAFT_00032700, H2C9J8)
  shikimate + NADP(+) = 3-dehydroshikimate + NADPH + H(+) [RHEA:17737]
Step 5 of 7: shikimate kinase (EC 2.7.1.71). Genes: aroK (MetMK1DRAFT_00032680, H2C9J6)
  shikimate + ATP = 3-phosphoshikimate + ADP + H(+) [RHEA:13121]
Step 6 of 7: 3-phosphoshikimate 1-carboxyvinyltransferase (EC 2.5.1.19). Genes: aroA (MetMK1DRAFT_00032670, H2C9J5)
  3-phosphoshikimate + phosphoenolpyruvate = 5-O-(1-carboxyvinyl)-3-phosphoshikimate + phosphate [RHEA:21256]
Step 7 of 7: chorismate synthase (EC 4.2.3.5). Genes: aroC (MetMK1DRAFT_00032690, H2C9J7)
  5-O-(1-carboxyvinyl)-3-phosphoshikimate = chorismate + phosphate [RHEA:21020]
